Enzyme classification > EC_1 oxidoreductases
Olea europaea, MapMan bin assignment (PLAZA 5.0)

Identifier: 50.1
Parent bin: Enzyme classification
Child terms with annotated genes: Enzyme classification > EC_1 oxidoreductases > EC_1.1 oxidoreductase acting on CH-OH group of donor (117); Enzyme classification > EC_1 oxidoreductases > EC_1.10 oxidoreductase acting on diphenol or related substance as donor (63); Enzyme classification > EC_1 oxidoreductases > EC_1.13 oxidoreductase acting on single donor with incorporation of molecular oxygen (oxygenase) (8); Enzyme classification > EC_1 oxidoreductases > EC_1.14 oxidoreductase acting on paired donor with incorporation or reduction of molecular oxygen (360); Enzyme classification > EC_1 oxidoreductases > EC_1.17 oxidoreductase acting on CH or CH2 group (3); Enzyme classification > EC_1 oxidoreductases > EC_1.18 oxidoreductase acting on iron-sulfur protein as donor (2); Enzyme classification > EC_1 oxidoreductases > EC_1.2 oxidoreductase acting on aldehyde or oxo group of donor (8); Enzyme classification > EC_1 oxidoreductases > EC_1.3 oxidoreductase acting on CH-CH group of donor (50); Enzyme classification > EC_1 oxidoreductases > EC_1.4 oxidoreductase acting on CH-NH2 group of donor (10); Enzyme classification > EC_1 oxidoreductases > EC_1.5 oxidoreductase acting on CH-NH group of donor (2); Enzyme classification > EC_1 oxidoreductases > EC_1.6 oxidoreductase acting on NADH or NADPH (1); Enzyme classification > EC_1 oxidoreductases > EC_1.8 oxidoreductase acting on sulfur group of donor (2)

Enzyme classification > EC_1 oxidoreductases > EC_1.1 oxidoreductase acting on CH-OH group of donor (117):
- Oeu000180.1
- Oeu000389.1
- Oeu000789.2
- Oeu001506.1
- Oeu001507.1
- Oeu003798.1
- Oeu003800.1
- Oeu003801.3
- Oeu006034.2
- Oeu006874.1
- Oeu007665.1
- Oeu007805.1
- Oeu009187.1
- Oeu009444.2
- Oeu010309.1
- Oeu011186.1
- Oeu011192.1
- Oeu011193.1
- Oeu013022.1
- Oeu013146.1
- Oeu013259.1
- Oeu013871.1
- Oeu013873.1
- Oeu013878.1
- Oeu014089.1
- Oeu014095.1
- Oeu014100.1
- Oeu014102.1
- Oeu014105.1
- Oeu014682.1
- Oeu014684.1
- Oeu015143.1
- Oeu015145.1
- Oeu015146.1
- Oeu016432.1
- Oeu016435.1
- Oeu016437.1
- Oeu016459.1
- Oeu016464.1
- Oeu017113.2
- Oeu018248.1
- Oeu018574.1
- Oeu020417.1
- Oeu021860.1
- Oeu021861.1
- Oeu021862.1
- Oeu021863.1
- Oeu021867.1
- Oeu022473.1
- Oeu022938.1
- Oeu023634.1
- Oeu026633.1
- Oeu028320.1
- Oeu028902.1
- Oeu029563.1
- Oeu030560.6
- Oeu030909.1
- Oeu030993.2
- Oeu031687.5
- Oeu031688.1
- Oeu034285.1
- Oeu034286.1
- Oeu034287.1
- Oeu034292.1
- Oeu034293.1
- Oeu034329.1
- Oeu035757.2
- Oeu035940.1
- Oeu036334.1
- Oeu037235.1
- Oeu037778.1
- Oeu039244.2
- Oeu040056.1
- Oeu040259.1
- Oeu041122.1
- Oeu041123.1
- Oeu041125.1
- Oeu041128.2
- Oeu041130.1
- Oeu041140.1
- Oeu042423.2
- Oeu043183.1
- Oeu043552.1
- Oeu044091.1
- Oeu050453.1
- Oeu051156.1
- Oeu051183.1
- Oeu051590.1
- Oeu053279.1
- Oeu053523.1
- Oeu054042.1
- Oeu054644.1
- Oeu055979.1
- Oeu057193.1
- Oeu058435.2
- Oeu058492.1
- Oeu058621.1
- Oeu058623.1
- Oeu058624.1
- Oeu058625.2
- Oeu059621.2
- Oeu059929.1
- Oeu059930.1
- Oeu059934.1
- Oeu059936.2
- Oeu060102.3
- Oeu060294.1
- Oeu060319.1
- Oeu061562.1
- Oeu061565.1
- Oeu061569.1
- Oeu061570.2
- Oeu062748.1
- Oeu063156.1
- Oeu063160.1
- Oeu063213.1
- Oeu064187.1

Enzyme classification > EC_1 oxidoreductases > EC_1.10 oxidoreductase acting on diphenol or related substance as donor (63):
- Oeu001237.1
- Oeu001500.1
- Oeu003781.1
- Oeu004623.1
- Oeu004759.1
- Oeu006896.1
- Oeu006898.1
- Oeu009120.1
- Oeu009909.1
- Oeu010983.1
- Oeu010986.1
- Oeu011318.1
- Oeu014932.1
- Oeu015069.1
- Oeu015356.1
- Oeu016295.1
- Oeu016878.1
- Oeu017907.1
- Oeu018341.1
- Oeu018899.1
- Oeu021852.1
- Oeu022493.1
- Oeu023078.1
- Oeu023758.1
- Oeu023916.1
- Oeu026502.1
- Oeu027104.1
- Oeu027575.1
- Oeu027584.1
- Oeu027627.1
- Oeu028944.1
- Oeu033324.1
- Oeu036742.1
- Oeu039000.1
- Oeu039079.1
- Oeu040333.1
- Oeu041173.1
- Oeu043161.1
- Oeu043163.1
- Oeu043169.1
- Oeu043220.1
- Oeu044808.1
- Oeu045077.1
- Oeu045878.1
- Oeu046086.1
- Oeu046087.1
- Oeu046088.1
- Oeu046089.1
- Oeu046093.3
- Oeu046412.1
- Oeu046414.1
- Oeu046649.1
- Oeu050016.1
- Oeu051635.1
- Oeu051641.1
- Oeu051643.2
- Oeu055174.1
- Oeu057527.1
- Oeu057825.1
- Oeu061212.1
- Oeu061462.1
- Oeu061463.1
- Oeu061688.1

Enzyme classification > EC_1 oxidoreductases > EC_1.13 oxidoreductase acting on single donor with incorporation of molecular oxygen (oxygenase) (8):
- Oeu012719.1
- Oeu003662.1
- Oeu023387.1
- Oeu039747.1
- Oeu055817.1
- Oeu047033.1
- Oeu020848.1
- Oeu039694.1

Enzyme classification > EC_1 oxidoreductases > EC_1.14 oxidoreductase acting on paired donor with incorporation or reduction of molecular oxygen (360):
Oeu006503.1, Oeu053485.1, Oeu021427.1, Oeu002112.1, Oeu045769.1, Oeu047108.1, Oeu046983.1, Oeu031972.1, Oeu033590.1, Oeu030784.1, Oeu015357.1, Oeu042590.1, Oeu042234.1, Oeu038889.1, Oeu055940.2, Oeu009581.1, Oeu037916.1, Oeu039683.1, Oeu050456.1, Oeu063885.1, Oeu055232.3, Oeu059646.1, Oeu045501.1, Oeu057415.2, Oeu026242.1,
Oeu037357.1, Oeu031990.1, Oeu041402.1, Oeu026699.2, Oeu058896.1, Oeu015636.1, Oeu008975.1, Oeu021928.1, Oeu032981.2, Oeu001823.1, Oeu008421.1, Oeu009519.1, Oeu031676.1, Oeu015857.1, Oeu010289.1, Oeu064760.1, Oeu055942.1, Oeu038769.1, Oeu036493.1, Oeu028913.1, Oeu044807.1, Oeu015633.1, Oeu015626.1, Oeu026476.1, Oeu037896.1,
Oeu034015.1, Oeu030480.1, Oeu039839.1, Oeu031802.1, Oeu052704.1, Oeu057416.1, Oeu061834.1, Oeu057867.1, Oeu005235.1, Oeu055941.1, Oeu028660.1, Oeu038853.1, Oeu032132.1, Oeu004698.1, Oeu023459.1, Oeu031999.1, Oeu057414.1, Oeu057512.1, Oeu027070.1, Oeu051875.1, Oeu058441.1, Oeu037831.1, Oeu061932.1, Oeu011999.2, Oeu021492.1,
Oeu036609.1, Oeu061833.1, Oeu015617.1, Oeu031803.1, Oeu003519.1, Oeu015736.1, Oeu057033.1, Oeu063824.1, Oeu034849.1, Oeu019103.1, Oeu030687.1, Oeu008976.1, Oeu061430.1, Oeu002113.1, Oeu010538.1, Oeu015625.1, Oeu005832.1, Oeu052738.1, Oeu057315.1, Oeu048555.1, Oeu010541.1, Oeu045498.1, Oeu058442.2, Oeu025407.1, Oeu000530.2,
Oeu015637.1, Oeu016694.1, Oeu009643.1, Oeu063825.1, Oeu063826.1, Oeu039764.2, Oeu043647.1, Oeu058443.1, Oeu001906.1, Oeu006529.1, Oeu057316.1, Oeu060959.1, Oeu012046.1, Oeu046835.1, Oeu021908.1, Oeu052314.1, Oeu019026.1, Oeu031593.1, Oeu006353.1, Oeu022321.1, Oeu041595.1, Oeu055301.1, Oeu036491.2, Oeu035050.1, Oeu046212.2,
Oeu030477.1, Oeu056270.1, Oeu036551.1, Oeu002078.1, Oeu027090.3, Oeu032000.1, Oeu044819.1, Oeu045504.1, Oeu031804.1, Oeu023354.1, Oeu052294.1, Oeu039695.1, Oeu054215.2, Oeu016028.1, Oeu008109.1, Oeu057035.1, Oeu000965.1, Oeu057418.1, Oeu028367.1, Oeu017729.1, Oeu051226.2, Oeu028658.4, Oeu022635.1, Oeu034894.1, Oeu021532.1,
Oeu008974.1, Oeu013269.1, Oeu014556.2, Oeu034498.1, Oeu040034.1, Oeu015488.1, Oeu013492.1, Oeu005359.1, Oeu052737.1, Oeu003574.2, Oeu062643.1, Oeu032659.1, Oeu016668.1, Oeu029998.1, Oeu026093.1, Oeu031994.1, Oeu054945.1, Oeu031389.1, Oeu030867.1, Oeu006501.1, Oeu026244.1, Oeu015635.1, Oeu045499.1, Oeu058219.1, Oeu047992.2,
Oeu023900.1, Oeu032131.1, Oeu024163.1, Oeu017217.1, Oeu012305.1, Oeu056016.1, Oeu057376.1, Oeu034411.1, Oeu044594.1, Oeu036489.1, Oeu048553.1, Oeu017179.1, Oeu027068.1, Oeu059423.1, Oeu063888.1, Oeu004099.1, Oeu021946.1, Oeu064369.2, Oeu011383.2, Oeu015827.1, Oeu021358.1, Oeu040889.1, Oeu036488.1, Oeu043070.1, Oeu004765.1,
Oeu046846.1, Oeu038188.1, Oeu046847.1, Oeu063890.1, Oeu046085.1, Oeu007866.2, Oeu036019.1, Oeu052312.1, Oeu029671.1, Oeu036953.1, Oeu040059.1, Oeu032266.1, Oeu005770.1, Oeu028448.1, Oeu012045.1, Oeu009190.1, Oeu041252.1, Oeu025057.1, Oeu061854.1, Oeu049706.1, Oeu026745.1, Oeu032134.1, Oeu011600.1, Oeu033754.3, Oeu058557.1,
Oeu063886.1, Oeu055105.1, Oeu047989.1, Oeu041596.2, Oeu031585.1, Oeu042524.1, Oeu057201.1, Oeu006231.1, Oeu031592.1, Oeu024219.1, Oeu042522.1, Oeu023374.1, Oeu001057.1, Oeu040229.1, Oeu044702.1, Oeu023233.2, Oeu006865.1, Oeu030159.1, Oeu035610.2, Oeu042873.1, Oeu064532.1, Oeu021905.2, Oeu029312.1, Oeu031581.2, Oeu018708.1,
Oeu029672.1, Oeu034409.1, Oeu037347.3, Oeu028408.1, Oeu023989.1, Oeu048549.1, Oeu026095.1, Oeu033112.1, Oeu008633.1, Oeu034412.1, Oeu009196.1, Oeu005855.1, Oeu047252.1, Oeu042523.1, Oeu031755.1, Oeu009919.1, Oeu011380.1, Oeu002124.1, Oeu057034.1, Oeu042437.1, Oeu027074.1, Oeu021851.1, Oeu025266.1, Oeu052316.1, Oeu037344.1,
Oeu051526.2, Oeu060953.1, Oeu009920.1, Oeu002716.1, Oeu045502.1, Oeu061419.1, Oeu062592.1, Oeu036492.1, Oeu009195.1, Oeu057413.1, Oeu055303.1, Oeu009489.1, Oeu063269.1, Oeu001952.1, Oeu061432.1, Oeu032580.1, Oeu057312.1, Oeu034497.1, Oeu040888.1, Oeu004104.1, Oeu012232.1, Oeu050311.1, Oeu026092.1, Oeu034325.1, Oeu022723.2,
Oeu012304.1, Oeu014804.1, Oeu000769.1, Oeu036559.1, Oeu042013.1, Oeu004986.1, Oeu053520.1, Oeu041597.1, Oeu039696.1, Oeu037335.1, Oeu011381.1, Oeu037706.1, Oeu007249.1, Oeu045503.1, Oeu057451.2, Oeu031580.1, Oeu048552.1, Oeu034014.1, Oeu008635.1, Oeu060668.1, Oeu033934.1, Oeu039251.1, Oeu009198.1, Oeu040711.1, Oeu062135.1,
Oeu014911.1, Oeu061429.1, Oeu005768.1, Oeu029313.1, Oeu002111.1, Oeu064626.2, Oeu017534.1, Oeu013268.1, Oeu036967.1, Oeu039223.1, Oeu003975.1, Oeu031583.1, Oeu027073.1, Oeu053168.1, Oeu030457.1, Oeu000043.1, Oeu036955.1, Oeu015828.1, Oeu032133.1, Oeu055104.1, Oeu044593.2, Oeu032001.1, Oeu027325.1, Oeu020251.1, Oeu034410.1,
Oeu023458.1, Oeu046836.1, Oeu000927.1, Oeu044704.1, Oeu053482.1, Oeu009490.1, Oeu051873.1, Oeu046843.1, Oeu009642.1, Oeu046839.1

Enzyme classification > EC_1 oxidoreductases > EC_1.17 oxidoreductase acting on CH or CH2 group (3):
- Oeu028348.1
- Oeu054928.5
- Oeu062918.1

Enzyme classification > EC_1 oxidoreductases > EC_1.18 oxidoreductase acting on iron-sulfur protein as donor (2):
- Oeu040081.1
- Oeu060306.1

Enzyme classification > EC_1 oxidoreductases > EC_1.2 oxidoreductase acting on aldehyde or oxo group of donor (8):
Oeu024033.1, Oeu028557.1, Oeu043813.1, Oeu059450.2, Oeu025865.1, Oeu044616.2, Oeu030743.1, Oeu048585.1

Enzyme classification > EC_1 oxidoreductases > EC_1.3 oxidoreductase acting on CH-CH group of donor (50):
Oeu023320.2, Oeu015282.1, Oeu030486.2, Oeu028188.3, Oeu013984.1, Oeu005837.1, Oeu016035.1, Oeu016034.1, Oeu001198.1, Oeu045912.1, Oeu057532.1, Oeu020556.1, Oeu030487.1, Oeu042218.1, Oeu049130.1, Oeu061213.1, Oeu007024.1, Oeu045910.1, Oeu007280.1, Oeu008099.1, Oeu020745.1, Oeu053927.1, Oeu054054.1, Oeu056403.1, Oeu036205.1,
Oeu001740.1, Oeu042219.1, Oeu022460.1, Oeu044175.1, Oeu006959.1, Oeu018716.1, Oeu045165.1, Oeu002950.1, Oeu034378.1, Oeu042220.1, Oeu005838.1, Oeu056400.1, Oeu023774.1, Oeu021215.1, Oeu022320.1, Oeu053926.1, Oeu056399.1, Oeu010213.1, Oeu062951.1, Oeu018468.1, Oeu021698.2, Oeu049129.1, Oeu010212.1, Oeu009749.1, Oeu001197.1

Enzyme classification > EC_1 oxidoreductases > EC_1.4 oxidoreductase acting on CH-NH2 group of donor (10):
Oeu009352.1, Oeu018527.2, Oeu027448.1, Oeu036014.2, Oeu036336.1, Oeu041327.1, Oeu042971.1, Oeu042973.1, Oeu045857.1, Oeu050276.1

Enzyme classification > EC_1 oxidoreductases > EC_1.5 oxidoreductase acting on CH-NH group of donor (2):
- Oeu045626.1
- Oeu037817.1

Enzyme classification > EC_1 oxidoreductases > EC_1.6 oxidoreductase acting on NADH or NADPH (1):
- Oeu058057.2

Enzyme classification > EC_1 oxidoreductases > EC_1.8 oxidoreductase acting on sulfur group of donor (2):
- Oeu006082.1
- Oeu062503.1
